Pathway: D-Amino acid metabolism - Nordella sp. HKS 07
KEGG pathway noh00470
Organism: Nordella sp. HKS 07 (Prokaryotes > Bacteria > Alphaproteobacteria > Nordella)
The steps and any description are KEGG's general ones. This genome's genes are matched to them by orthology.
Class: Metabolism > Metabolism of other amino acids

Hydroxyproline degradation, trans-4-hydroxy-L-proline => 2-oxoglutarate (module M00948, partly present):
(1) Hydroxyproline <=> cis-4-Hydroxy-D-proline (R03296, EC 5.1.1.8). Catalysed by 4-hydroxyproline epimerase: G5V57_03860.
(2) cis-4-Hydroxy-D-proline => 1-Pyrroline-4-hydroxy-2-carboxylate. Reaction R11428. No gene is listed for this step.
(3) 1-Pyrroline-4-hydroxy-2-carboxylate => 2,5-Dioxopentanoate. 1-Pyrroline-4-hydroxy-2-carboxylate + H2O <=> 2,5-Dioxopentanoate + Ammonia (R02280, EC 3.5.4.22). Catalysed by 1-pyrroline-4-hydroxy-2-carboxylate deaminase: G5V57_12520, G5V57_20375, G5V57_25515.
(4) 2,5-Dioxopentanoate => 2-Oxoglutarate. Reaction R00264. No gene is listed for this step.

Further reactions:
- D-Arginine => 5-Guanidino-2-oxopentanoate. D-Arginine + Acceptor + H2O <=> 5-Guanidino-2-oxopentanoate + Ammonia + Reduced acceptor (R11018, EC 1.4.99.6). Catalysed by D-arginine dehydrogenase: G5V57_06945, G5V57_31250.
- D-Ornithine <=> 5-Amino-2-oxopentanoic acid. D-Ornithine + 2-Oxo acid <=> 5-Amino-2-oxopentanoic acid + D-Amino acid (R02459, EC 2.6.1.21). Catalysed by D-alanine transaminase: G5V57_04270.
- D-Arginine <=> 5-Guanidino-2-oxopentanoate. D-Arginine + 2-Oxo acid <=> 5-Guanidino-2-oxopentanoate + D-Amino acid (R02924, EC 2.6.1.21). Catalysed by D-alanine transaminase: G5V57_04270.
- L-Alanine <=> D-Alanine (R00401, EC 5.1.1.1). Catalysed by alanine racemase: alr (G5V57_08350), alr (G5V57_24740).
- D-Alanine <=> Pyruvate. D-Alanine + 2-Oxoglutarate <=> Pyruvate + D-Glutamate (R01148, EC 2.6.1.21). Catalysed by D-alanine transaminase: G5V57_04270.
- D-Alanine => D-Alanyl-D-alanine. ATP + 2 D-Alanine <=> ADP + Orthophosphate + D-Alanyl-D-alanine (R01150, EC 6.3.2.4). Catalysed by D-alanine-D-alanine ligase: G5V57_23905, G5V57_32175.
- D-Alanine <=> Pyruvate. D-Amino acid + Pyruvate <=> 2-Oxo acid + D-Alanine (R01344, EC 2.6.1.21). Catalysed by D-alanine transaminase: G5V57_04270.
- D-Glutamine => D-Glutamate. D-Glutamine + H2O <=> D-Glutamate + Ammonia (R01579, EC 3.5.1.2). Catalysed by phosphoribosylformylglycinamidine synthase subunit PurQ / glutaminase: purQ (G5V57_30745).
- D-Glutamate => UDP-N-acetylmuramoyl-L-alanyl-D-glutamate. ATP + UDP-N-acetylmuramoyl-L-alanine + D-Glutamate <=> ADP + Orthophosphate + UDP-N-acetylmuramoyl-L-alanyl-D-glutamate (R02783, EC 6.3.2.9). Catalysed by UDP-N-acetylmuramoylalanine--D-glutamate ligase: G5V57_32200.
- D-Glutamate => N-Acetyl-D-glutamate. D-Glutamate + Acetyl-CoA <=> N-Acetyl-D-glutamate + CoA (R13096, EC 2.3.1.-). Catalysed by D-glutamate N-acetyltransferase: G5V57_31200.
- N-Acetyl-D-glutamate <=> N-Acetyl-L-glutamate (R13097, EC 5.1.1.25). Catalysed by L-Ala-D/L-Glu epimerase / N-acetyl-D-glutamate racemase: G5V57_02640, G5V57_31205.
- L-Glutamate <=> D-Glutamate (R00260, EC 5.1.1.3). Catalysed by glutamate racemase: G5V57_30870.
- L-Ornithine <=> D-Ornithine (R00672, EC 5.1.1.12). Catalysed by ornithine racemase: G5V57_09740.
- D-Phenylalanine => Phenylpyruvate. D-Phenylalanine + H2O + Quinone <=> Phenylpyruvate + Ammonia + Hydroquinone (R01374, EC 1.4.5.1). Catalysed by D-amino-acid dehydrogenase: G5V57_07310, G5V57_08345, G5V57_09735, G5V57_14815, G5V57_21035.
- D-Phenylalanine <=> Phenylpyruvate. D-Phenylalanine + 2-Oxoglutarate <=> Phenylpyruvate + D-Glutamate (R01582, EC 2.6.1.21). Catalysed by D-alanine transaminase: G5V57_04270.
- LL-2,6-Diaminoheptanedioate <=> meso-2,6-Diaminoheptanedioate (R02735, EC 5.1.1.7). Catalysed by diaminopimelate epimerase: G5V57_07725.
- meso-2,6-Diaminoheptanedioate => L-Lysine. meso-2,6-Diaminoheptanedioate <=> L-Lysine + CO2 (R00451, EC 4.1.1.20). Catalysed by diaminopimelate decarboxylase: lysA (G5V57_10695).
- D-Lysine => 6-Amino-2-oxohexanoate. D-Lysine + 2-Oxo acid <=> 6-Amino-2-oxohexanoate + D-Amino acid (R02851, EC 2.6.1.21). Catalysed by D-alanine transaminase: G5V57_04270.

Compounds on the reference map, across all species:
Pyruvate; L-Glutamate; 2-Oxoglutarate; Oxaloacetate; Glycine; L-Alanine; L-Lysine; L-Aspartate; L-Arginine; L-Glutamine; L-Serine; L-Methionine; L-Ornithine; L-Phenylalanine; Acetaldehyde; L-Cysteine; D-Alanine; Putrescine; L-Histidine; L-Proline; Phenylpyruvate; L-Threonine; D-Glutamate; D-Aspartate; 5-Aminopentanoate; 2,5-Dioxopentanoate; D-Ornithine; N-Acetyl-L-glutamate; LL-2,6-Diaminoheptanedioate; meso-2,6-Diaminoheptanedioate; UDP-N-acetylmuramoyl-L-alanyl-D-glutamate; D-Lysine; D-Serine; D-Proline; D-Arginine; D-Cysteine; D-Glutamine; D-Threonine; D-Methionine; D-Alanyl-D-alanine; 5-Amino-2-oxopentanoic acid; Hydroxyproline; 4-Methylthio-2-oxobutanoic acid; Bacitracin; Cadaverine; D-Lombricine; 5-Oxo-D-proline; D-Phenylalanine; N-Phospho-D-lombricine; 6-Amino-2-oxohexanoate; 2-Amino-4-oxopentanoic acid; cis-4-Hydroxy-D-proline; 1-Pyrroline-2-carboxylate; 5-Guanidino-2-oxopentanoate; 5-D-Glutamyl-D-glutamyl-peptide; (2R,4S)-2,4-Diaminopentanoate; O-D-Alanyl-poly(ribitol phosphate); 1-Pyrroline-4-hydroxy-2-carboxylate; D-Alanyl-alanyl-poly(glycerolphosphate); (2R,5S)-2,5-Diaminohexanoate; N-Acetyl-D-phenylalanine; 2-Amino-5-oxohexanoate; Linatine; 2-Oxo-4-hydroxy-5-aminovalerate; Pyrrole-2-carboxylate; D-Histidine; Staphylopine; (2S)-2-Amino-4-{[(1R)-1-carboxy-2-(1H-imidazol-4-yl)ethyl]amino}butanoate; N-Acetyl-D-glutamate

Related pathways:
- Glycolysis / Gluconeogenesis; Citrate cycle (TCA cycle); Alanine, aspartate and glutamate metabolism; Glycine, serine and threonine metabolism; Cysteine and methionine metabolism; Lysine biosynthesis; Lysine degradation; Arginine and proline metabolism; Histidine metabolism; Phenylalanine metabolism; Peptidoglycan biosynthesis; Pyruvate metabolism
